Organism: Herminiimonas arsenicoxydans. Proteins placed by automatic annotation (unreviewed entries).

Sub-pathway: acetoacetate from (S)-3-hydroxy-3-methylglutaryl-CoA
Step 1 of 1: hydroxymethylglutaryl-CoA lyase (EC 4.1.3.4). Genes: mvaB (HEAR0103, A4G1F2)
  (3S)-3-hydroxy-3-methylglutaryl-CoA = acetoacetate + acetyl-CoA [RHEA:24404]

Pathway: (S)-3-hydroxy-3-methylglutaryl-CoA degradation (metabolic intermediate metabolism) in Herminiimonas arsenicoxydans.
